FMN biosynthesis in Chitinasiproducens palmae

Class: Cofactor biosynthesis. Proteins placed by automatic annotation (unreviewed entries).

Sub-pathway: FMN from riboflavin (ATP route)
Step 1 of 1: riboflavin kinase (EC 2.7.1.26); FAD synthase (EC 2.7.7.2). Genes: SAMN05216551_10824 (A0A1H2PR67)
  riboflavin + ATP = FMN + ADP + H(+) [RHEA:14357]
  FMN + ATP + H(+) = FAD + diphosphate [RHEA:17237]
